Organism: Triticum turgidum
Source: MapMan bin assignment (PLAZA 5.0)

Genes assigned to this bin (2):
- TRITD4Av1G144470
- TRITD4Bv1G058960

MapMan bin: Chromatin organisation > DNA methylation > RNA-directed DNA methylation (RdDM) pathway > RNA polymerase-IV/V auxiliary factor (RDM4)
Identifier: 12.5.1.6
Parent bin: Chromatin organisation > DNA methylation > RNA-directed DNA methylation (RdDM) pathway
